plant sterol biosynthesis II

Organism: Cannabis sativa Purple Kush
Source: Csativa_pkCyc enzyme list, placed on PMN pathways by enzyme name (computationally predicted pathway/genome database)

Steps:
[epoxysqualene biosynthesis]
1. 2 (2E,6E)-farnesyl diphosphate + NAD(P)H + H+ <=> squalene + 2 diphosphate + NAD(P)+ (EC 2.5.1.21; RXN-13162)
   no enzyme is linked to this step in the database
2. squalene + dioxygen + a reduced [NADPH-hemoprotein reductase] => (3S)-2,3-epoxy-2,3-dihydrosqualene + H2O + an oxidized [NADPH-hemoprotein reductase] (EC 1.14.14.17; SQUALENE-MONOOXYGENASE-RXN)
   enzyme: squalene,NADPH:oxygen oxidoreductase (2,3-epoxidizing), encoded by PK19068.1, PK19814.1, PK04558.1
3. (3S)-2,3-epoxy-2,3-dihydrosqualene => cycloartenol (EC 5.4.99.8; CYCLOARTENOL-SYNTHASE-RXN)
   enzyme: cycloartenol synthase, encoded by PK00480.1, PK11814.1, PK09034.1
4. cycloartenol + 2 ferrocytochrome b5 + dioxygen + 2 H+ => 4α-hydroxymethyl,4β,14α-dimethyl-9β,19-cyclo-5α-cholest-24-en-3β-ol + 2 ferricytochrome b5 + H2O (EC 1.14.13; RXN-11946)
   no enzyme is linked to this step in the database
5. 4α-hydroxymethyl,4β,14α-dimethyl-9β,19-cyclo-5α-cholest-24-en-3β-ol + 2 ferrocytochrome b5 + dioxygen + 2 H+ => 4α-formyl,4β,14α-dimethyl-9β,19-cyclo-5α-cholest-24-en-3β-ol + 2 ferricytochrome b5 + 2 H2O (EC 1.14.13; RXN-11947)
   no enzyme is linked to this step in the database
6. 4α-formyl,4β,14α-dimethyl-9β,19-cyclo-5α-cholest-24-en-3β-ol + 2 ferrocytochrome b5 + dioxygen + H+ => 4α-carboxy,4β,14α-dimethyl-9β,19-cyclo-5α-cholest-24-en-3β-ol + 2 ferricytochrome b5 + H2O (EC 1.14.13; RXN-11948)
   no enzyme is linked to this step in the database
7. 4α-carboxy,4β,14α-dimethyl-9β,19-cyclo-5α-cholest-24-en-3β-ol + NAD+ => 4α,14α-dimethyl-9β,19-cyclo-5α-cholest-24-en-3-one + NADH + CO2 (EC 1.1.1; RXN-11949)
   no enzyme is linked to this step in the database
8. 2 H+ + 2 NADPH + 4α,14α-dimethyl-9β,19-cyclo-5α-cholest-24-en-3-one => 2 NADP+ + 2 4α,14α-dimethyl-9β,19-cyclo-5α-cholest-24-en-3β-ol (EC 1.1.1; RXN-11950)
   no enzyme is linked to this step in the database
9. 4α,14α-dimethyl-9β,19-cyclo-5α-cholest-24-en-3β-ol => 4α,14α-dimethyl-5α-cholesta-8,24-dien-3β-ol (EC 5.5.1; RXN-11876)
   no enzyme is linked to this step in the database
10. 4α,14α-dimethyl-5α-cholesta-8,24-dien-3β-ol + 3 dioxygen + 3 reduced [NADPH-hemoprotein reductase] => 4α-methyl-5α-cholesta-8,14,24-trien-3β-ol + formate + 4 H2O + 3 oxidized [NADPH-hemoprotein reductase] + H+ (EC 1.14.14.154; RXN-11881)
   no enzyme is linked to this step in the database
11. 4α-methyl-5α-cholesta-8,14,24-trien-3β-ol + NADPH + H+ => 4α-methyl-zymosterol + NADP+ (EC 1.3.1; RXN-11878)
   no enzyme is linked to this step in the database
12. 4α-methyl-zymosterol <=> 4α-methyl-5α-cholesta-7,24-dien-3β-ol (EC 5.3.3.5; RXN-11884)
   no enzyme is linked to this step in the database
13. 4α-methyl-5α-cholesta-7,24-dien-3β-ol + dioxygen + 2 ferrocytochrome b5 + 2 H+ => 4α-hydroxymethyl-5α-cholesta-7,24-dien-3β-ol + 2 ferricytochrome b5 + H2O (EC 1.14.13; RXN-11956)
   no enzyme is linked to this step in the database
14. 4α-hydroxymethyl-5α-cholesta-7,24-dien-3β-ol + dioxygen + 2 ferrocytochrome b5 + 2 H+ => 4α-formyl-5α-cholesta-7,24-dien-3β-ol + 2 ferricytochrome b5 + 2 H2O (EC 1.14.13; RXN-11957)
   no enzyme is linked to this step in the database
15. 4α-formyl-5α-cholesta-7,24-dien-3β-ol + dioxygen + 2 ferrocytochrome b5 + H+ => 4α-carboxy-5α-cholesta-7,24-dien-3β-ol + 2 ferricytochrome b5 + H2O (EC 1.14.13; RXN-11958)
   no enzyme is linked to this step in the database
16. 4α-carboxy-5α-cholesta-7,24-dien-3β-ol + NAD+ => 5α-cholesta-7,24-dien-3-one + NADH + CO2 (EC 1.1.1.eh; RXN-11959)
   no enzyme is linked to this step in the database
17. 2 H+ + 2 NADPH + 5α-cholesta-7,24-dien-3-one => 2 NADP+ + 2 5α-cholesta-7,24-dien-3β-ol (EC 1.1.1; RXN-11961)
   no enzyme is linked to this step in the database
18. 5α-cholesta-7,24-dien-3β-ol + 2 ferrocytochrome b5 + dioxygen + 2 H+ => 7-dehydrodesmosterol + 2 ferricytochrome b5 + 2 H2O (EC 1.14.19.20; RXN-11887)
   no enzyme is linked to this step in the database
19. 7-dehydrodesmosterol + NADPH + H+ => desmosterol + NADP+ (EC 1.3.1.21; RXN66-27)
   no enzyme is linked to this step in the database
20. desmosterol + NADPH + H+ => cholesterol + NADP+ (EC 1.3.1.72; RXN66-28)
   no enzyme is linked to this step in the database

Genes (6): PK19068.1, PK19814.1, PK04558.1, PK00480.1, PK11814.1, PK09034.1

Identifier: PWY-6663
Synonyms: cholesterol biosynthesis IV (plants)
Pathway class: Triterpenoid Biosynthesis; Sterol Biosynthesis
Sub-pathways: epoxysqualene biosynthesis
Linked pathways: (2E,6E)-farnesyl diphosphate -> trans, trans-farnesyl diphosphate biosynthesis
Evidence in the reference record: computational

Summary (from the reference record of this pathway):
General Background Sterols are isoprenoid-derived molecules that have essential functions in eukaryotes in general, and in higher plants in particular. In vertebrates cholesterol is by far the major sterol, whereas a mixture of various sterols is present in higher plants: sitosterol (usually predominant), stigmasterol, campesterol, isofucosterol, brassicasterol and cholesterol. Sterols are present in three forms: free sterols (the major form with a free 3β-hydroxyl), steryl esters and steryl glucosides. Free sterols are integral components of the membrane lipid bilayer and thus interact with some molecular species of phosphoglycero(sphingo) lipids. The extent of this interaction plays a functional role in the regulation of membrane fluidity and permeability. Sterols have also been shown to play important roles in embryonic development of vertebrates and the formation of membrane microdomains (rafts), which may constitute signaling centers for multiple pathways [PMID 11278759]. Finally, sterols are precursors of compounds with a high physiological activity such as brassinosteroids, an important class of plant hormones involved in growth and development [PMID 8602526], ecdysteroids in invertebrates [PMID 7791536] and plants, and antheridiol and oogoniols, sexual pheromones of aquatic fungi belonging to the saprolegniale class [PMID 1913877]. In plants: There is evidence that cholesterol is made in small amounts in Arabidopsis [PMID 12215500, 11319028] and pea [PMID 10198111] under normal conditions, though it may be present at higher levels in some members of the Solanaceae family [PMID 15377227, 12692338], such as potato [PMID 12692338]. In Arabidopsis this level rises when upstream enzymatic activities are disrupted [PMID 12215500, 11319028, 15078327, 12100483]. While our knowledge of the major sterol biosynthesis pathway in plants (see plant sterol biosynthesis I) has benefitted greatly from the study of Arabidopsis thaliana and the accumulated intermediates that form when key biosynthetic enzymes are inactivated through mutation, this research has not fully clarified the path of cholesterol biosynthesis in this species. Similar questions remain about the biosynthesis of cholesterol in other plant species. For example, alternative pathways that utilize lanosterol may exist [PMID 19139393]. However, the steps depicted in this pathway involve the same sequence of enzymatic modifications described in plant sterol biosynthesis I and may involve many of the same enzymes.
